A KEGG organism pathway
Organism: Acidisarcina polymorpha (Prokaryotes > Bacteria > Acidobacteriota > Acidisarcina)
Genes are placed on KEGG's reference pathway by orthology. The organism may not use every step.

Reactions
  L-Tyrosine => L-Tyrosyl-tRNA(Tyr). ATP + L-Tyrosine + tRNA(Tyr) <=> AMP + Diphosphate + L-Tyrosyl-tRNA(Tyr) (R02918, EC 6.1.1.1). Catalysed by tyrosyl-tRNA synthetase: ACPOL_1007.
  L-Alanine => L-Alanyl-tRNA. ATP + L-Alanine + tRNA(Ala) <=> AMP + Diphosphate + L-Alanyl-tRNA (R03038, EC 6.1.1.7). Catalysed by alanyl-tRNA synthetase: ACPOL_4107, ACPOL_1714.
  L-Arginine => L-Arginyl-tRNA(Arg). ATP + L-Arginine + tRNA(Arg) <=> AMP + Diphosphate + L-Arginyl-tRNA(Arg) (R03646, EC 6.1.1.19). Catalysed by arginyl-tRNA synthetase: ACPOL_1238.
  L-Asparagine => L-Asparaginyl-tRNA(Asn). ATP + L-Asparagine + tRNA(Asn) <=> AMP + Diphosphate + L-Asparaginyl-tRNA(Asn) (R03648, EC 6.1.1.22). Catalysed by asparaginyl-tRNA synthetase: ACPOL_1684.
  L-Asparaginyl-tRNA(Asn) => L-Aspartyl-tRNA(Asn). L-Asparaginyl-tRNA(Asn) + L-Glutamate + Orthophosphate + ADP <=> L-Aspartyl-tRNA(Asn) + L-Glutamine + ATP + H2O (R04212, EC 6.3.5.6). Catalysed by aspartyl-tRNA(Asn)/glutamyl-tRNA(Gln) amidotransferase subunit A: ACPOL_4277, ACPOL_4278, ACPOL_1574; aspartyl-tRNA(Asn)/glutamyl-tRNA(Gln) amidotransferase subunit B: ACPOL_1627; aspartyl-tRNA(Asn)/glutamyl-tRNA(Gln) amidotransferase subunit C: ACPOL_1573.
  L-Cysteine => L-Cysteinyl-tRNA(Cys). ATP + L-Cysteine + tRNA(Cys) <=> AMP + Diphosphate + L-Cysteinyl-tRNA(Cys) (R03650, EC 6.1.1.16). Catalysed by cysteinyl-tRNA synthetase: ACPOL_3939.
  L-Glutamate => L-Glutamyl-tRNA(Gln). ATP + L-Glutamate + tRNA(Gln) <=> AMP + Diphosphate + L-Glutamyl-tRNA(Gln) (R03651, EC 6.1.1.24). Catalysed by nondiscriminating glutamyl-tRNA synthetase: ACPOL_1463.
  Glutaminyl-tRNA => L-Glutamyl-tRNA(Gln). Glutaminyl-tRNA + L-Glutamate + Orthophosphate + ADP <=> L-Glutamyl-tRNA(Gln) + L-Glutamine + ATP + H2O (R03905, EC 6.3.5.7). Catalysed by aspartyl-tRNA(Asn)/glutamyl-tRNA(Gln) amidotransferase subunit A: ACPOL_4277, ACPOL_4278, ACPOL_1574; aspartyl-tRNA(Asn)/glutamyl-tRNA(Gln) amidotransferase subunit B: ACPOL_1627; aspartyl-tRNA(Asn)/glutamyl-tRNA(Gln) amidotransferase subunit C: ACPOL_1573.
  Glycine => Glycyl-tRNA(Gly). ATP + Glycine + tRNA(Gly) <=> AMP + Diphosphate + Glycyl-tRNA(Gly) (R03654, EC 6.1.1.14). Catalysed by glycyl-tRNA synthetase alpha chain: ACPOL_5893; glycyl-tRNA synthetase beta chain: ACPOL_5892.
  L-Histidine => L-Histidyl-tRNA(His). ATP + L-Histidine + tRNA(His) <=> AMP + Diphosphate + L-Histidyl-tRNA(His) (R03655, EC 6.1.1.21). Catalysed by histidyl-tRNA synthetase: ACPOL_1329.
  L-Isoleucine => L-Isoleucyl-tRNA(Ile). ATP + L-Isoleucine + tRNA(Ile) <=> AMP + Diphosphate + L-Isoleucyl-tRNA(Ile) (R03656, EC 6.1.1.5). Catalysed by isoleucyl-tRNA synthetase: ACPOL_3273.
  L-Leucine => L-Leucyl-tRNA. ATP + L-Leucine + tRNA(Leu) <=> AMP + Diphosphate + L-Leucyl-tRNA (R03657, EC 6.1.1.4). Catalysed by leucyl-tRNA synthetase: ACPOL_1301.
  L-Lysine => L-Lysyl-tRNA. ATP + L-Lysine + tRNA(Lys) <=> AMP + Diphosphate + L-Lysyl-tRNA (R03658, EC 6.1.1.6). Catalysed by lysyl-tRNA synthetase, class II: ACPOL_5238.
  L-Methionine => L-Methionyl-tRNA. ATP + L-Methionine + tRNA(Met) <=> AMP + Diphosphate + L-Methionyl-tRNA (R03659, EC 6.1.1.10). Catalysed by methionyl-tRNA synthetase: ACPOL_1239.
  L-Methionyl-tRNA + 10-Formyltetrahydrofolate <=> Tetrahydrofolate + N-Formylmethionyl-tRNA (R03940, EC 2.1.2.9). Catalysed by methionyl-tRNA formyltransferase: ACPOL_2175.
  L-Phenylalanine => L-Phenylalanyl-tRNA(Phe). ATP + L-Phenylalanine + tRNA(Phe) <=> AMP + Diphosphate + L-Phenylalanyl-tRNA(Phe) (R03660, EC 6.1.1.20). Catalysed by phenylalanyl-tRNA synthetase alpha chain: ACPOL_5045; phenylalanyl-tRNA synthetase beta chain: ACPOL_5043.
  L-Proline => L-Prolyl-tRNA(Pro). ATP + L-Proline + tRNA(Pro) <=> AMP + Diphosphate + L-Prolyl-tRNA(Pro) (R03661, EC 6.1.1.15). Catalysed by prolyl-tRNA synthetase: ACPOL_5413.
  L-Serine => L-Seryl-tRNA(Ser). ATP + L-Serine + tRNA(Ser) <=> AMP + Diphosphate + L-Seryl-tRNA(Ser) (R03662, EC 6.1.1.11). Catalysed by seryl-tRNA synthetase: ACPOL_1486.
  L-Threonine => L-Threonyl-tRNA(Thr). ATP + L-Threonine + tRNA(Thr) <=> AMP + Diphosphate + L-Threonyl-tRNA(Thr) (R03663, EC 6.1.1.3). Catalysed by threonyl-tRNA synthetase: ACPOL_1658.
  L-Tryptophan => L-Tryptophanyl-tRNA(Trp). ATP + L-Tryptophan + tRNA(Trp) <=> AMP + Diphosphate + L-Tryptophanyl-tRNA(Trp) (R03664, EC 6.1.1.2). Catalysed by tryptophanyl-tRNA synthetase: ACPOL_3616.
  L-Valine => L-Valyl-tRNA(Val). ATP + L-Valine + tRNA(Val) <=> AMP + Diphosphate + L-Valyl-tRNA(Val) (R03665, EC 6.1.1.9). Catalysed by valyl-tRNA synthetase: ACPOL_6090.
  L-Aspartate => L-Aspartyl-tRNA(Asp). tRNA(Asp) + L-Aspartate + ATP <=> L-Aspartyl-tRNA(Asp) + Diphosphate + AMP (R05577, EC 6.1.1.12). Catalysed by aspartyl-tRNA synthetase: ACPOL_1330.
  L-Glutamate => L-Glutamyl-tRNA(Glu). tRNA(Glu) + L-Glutamate + ATP <=> L-Glutamyl-tRNA(Glu) + Diphosphate + AMP (R05578, EC 6.1.1.17, 6.1.1.24). Catalysed by glutamyl-tRNA synthetase: ACPOL_5404, ACPOL_3791; nondiscriminating glutamyl-tRNA synthetase: ACPOL_1463.
  L-Serine => L-Seryl-tRNA(Sec). ATP + L-Serine + tRNA(Sec) <=> AMP + Diphosphate + L-Seryl-tRNA(Sec) (R08218, EC 6.1.1.11). Catalysed by seryl-tRNA synthetase: ACPOL_1486.
  L-Seryl-tRNA(Sec) => L-Selenocysteinyl-tRNA(Sec). L-Seryl-tRNA(Sec) + Selenophosphoric acid <=> L-Selenocysteinyl-tRNA(Sec) + Orthophosphate (R08219, EC 2.9.1.1). Catalysed by L-seryl-tRNA(Ser) seleniumtransferase: ACPOL_4791.

Other genes on the map
  ACPOL_7310: tRNA-Ala [K14218]
  ACPOL_7292: tRNA-Ala [K14218]
  ACPOL_7281: tRNA-Ala [K14218]
  ACPOL_7285: tRNA-Arg [K14219]
  ACPOL_7313: tRNA-Arg [K14219]
  ACPOL_7308: tRNA-Arg [K14219]
  ACPOL_7302: tRNA-Asn [K14220]
  ACPOL_7309: tRNA-Asp [K14221]
  ACPOL_7276: tRNA-Cys [K14222]
  ACPOL_7278: tRNA-Cys [K14222]
  ACPOL_7275: tRNA-Gln [K14223]
  ACPOL_7291: tRNA-Gln [K14223]
  ACPOL_7318: tRNA-Glu [K14224]
  ACPOL_7271: tRNA-Glu [K14224]
  ACPOL_7297: tRNA-Gly [K14225]
  ACPOL_7277: tRNA-Gly [K14225]
  ACPOL_7289: tRNA-Gly [K14225]
  ACPOL_7300: tRNA-His [K14226]
  ACPOL_7282: tRNA-Ile [K14227]
  ACPOL_7270: tRNA-Leu [K14228]
  ACPOL_7295: tRNA-Leu [K14228]
  ACPOL_7269: tRNA-Leu [K14228]
  ACPOL_7306: tRNA-Leu [K14228]
  ACPOL_7301: tRNA-Leu [K14228]
  ACPOL_7315: tRNA-Lys [K14229]
  ACPOL_7317: tRNA-Lys [K14229]
  ACPOL_7303: tRNA-Met [K14230]
  ACPOL_7305: tRNA-Met [K14230]
  ACPOL_7312: tRNA-Met [K14230]
  ACPOL_7272: tRNA-Phe [K14231]
  ACPOL_7299: tRNA-Pro [K14232]
  ACPOL_7294: tRNA-Pro [K14232]
  ACPOL_7296: tRNA-Pro [K14232]
  ACPOL_7316: tRNA-Ser [K14233]
  ACPOL_7274: tRNA-Ser [K14233]
  ACPOL_7304: tRNA-Ser [K14233]
  ACPOL_7307: tRNA-Ser [K14233]
  ACPOL_7286: tRNA-Thr [K14234]
  ACPOL_7314: tRNA-Thr [K14234]
  ACPOL_7288: tRNA-Thr [K14234]
  ACPOL_7290: tRNA-Trp [K14235]
  ACPOL_7287: tRNA-Tyr [K14236]
  ACPOL_7319: tRNA-Val [K14237]
  ACPOL_7284: tRNA-Val [K14237]
  ACPOL_7293: tRNA-Val [K14237]

This pathway is Aminoacyl-tRNA biosynthesis - Acidisarcina polymorpha.
KEGG pathway abas00970
Class: Genetic Information Processing > Translation
